Glycolysis in Micromonospora arborensis

Class: Carbohydrate degradation. Proteins placed by automatic annotation (unreviewed entries).

Sub-pathway: D-glyceraldehyde 3-phosphate and glycerone phosphate from D-glucose
Step 2 of 4: glucose-6-phosphate isomerase (EC 5.3.1.9). Genes: pgi (C7C45_13175, A0A318NUH5)
  alpha-D-glucose 6-phosphate = beta-D-fructose 6-phosphate [RHEA:11816]
Step 3 of 4: diphosphate--fructose-6-phosphate 1-phosphotransferase (EC 2.7.1.90). Genes: pfp (C7C45_14225, A0A318NJU5)
  beta-D-fructose 6-phosphate + diphosphate = beta-D-fructose 1,6-bisphosphate + phosphate + H(+) [RHEA:13613]
Step 4 of 4: fructose-bisphosphate aldolase (EC 4.1.2.13). Genes: C7C45_07060 (A0A318NN46)
  beta-D-fructose 1,6-bisphosphate = D-glyceraldehyde 3-phosphate + dihydroxyacetone phosphate [RHEA:14729]

Sub-pathway: D-glyceraldehyde 3-phosphate from glycerone phosphate
Step 1 of 1: triose-phosphate isomerase (EC 5.3.1.1). Genes: tpiA (C7C45_13205, A0A318NKA7)
  D-glyceraldehyde 3-phosphate = dihydroxyacetone phosphate [RHEA:18585]

Sub-pathway: pyruvate from D-glyceraldehyde 3-phosphate
Step 2 of 5: phosphoglycerate kinase (EC 2.7.2.3). Genes: pgk (C7C45_13210, A0A318NJA3)
  (2R)-3-phosphoglycerate + ATP = (2R)-3-phospho-glyceroyl phosphate + ADP [RHEA:14801]
Step 3 of 5: phosphoglycerate mutase (2,3-diphosphoglycerate-dependent) (EC 5.4.2.11); phosphoglycerate mutase (2,3-diphosphoglycerate-independent) (EC 5.4.2.12). Genes: gpmA (C7C45_09490, A0A318NM95)
  (2R)-2-phosphoglycerate = (2R)-3-phosphoglycerate [RHEA:15901]
Step 4 of 5: phosphopyruvate hydratase (EC 4.2.1.11). Genes: eno (C7C45_05630, A0A318NNS1), eno (C7C45_04375, A0A318P031)
  (2R)-2-phosphoglycerate = phosphoenolpyruvate + H2O [RHEA:10164]
Step 5 of 5: pyruvate kinase (EC 2.7.1.40). Genes: pyk (C7C45_13530, A0A318NKG7)
  pyruvate + ATP = phosphoenolpyruvate + ADP + H(+) [RHEA:18157]
